Organism: Rhizopus stolonifer. Proteins placed by automatic annotation (unreviewed entries).

Other members. Genes: KGD2_1 (CU098_002665, A0A367KMS7)

Pathway: L-lysine degradation via saccharopine pathway (amino-acid degradation) in Rhizopus stolonifer.
